AGORA2 Clostridiales incertae sedis nov ERR1022334: Fatty acid synthesis
Organism: Clostridiales incertae sedis nov ERR1022334
63 reactions and 16 genes.

- 12-methyl-3-hydroxy-tetra-decanoyl-ACP → 12-methyl-trans-tetra-dec-2-enoyl-ACP + H2O in the cytosol. 12-methyl-3-hydroxy-tetra-decanoyl-ACP hydro-lyase (EC 4.2.1.59), encoded by Clostridiales_incertae_sedis_nov_ERR1022334.RAST.CDS.254.
- 13-methyl-3-hydroxy-tetra-decanoyl-ACP → 13-methyl-trans-tetra-dec-2-enoyl-ACP + H2O in the cytosol. 13-methyl-3-hydroxy-tetra-decanoyl-ACP hydro-lyase (EC 4.2.1.59), encoded by Clostridiales_incertae_sedis_nov_ERR1022334.RAST.CDS.254.
- (R)-3-hydroxy-cis-myristol-7-eoyl-[acyl-carrier protein] → H2O + trans-3-cis-7-myristoleoyl-[acyl-carrier protein] in the cytosol. 3-hydroxyacyl-[acyl-carrier-protein] dehydratase (n-C14:1) (EC 4.2.1.59), encoded by Clostridiales_incertae_sedis_nov_ERR1022334.RAST.CDS.254.
- (R)-3-hydroxy-cis-vacc-11-enoyl-[acyl-carrier protein] → H2O + trans-3-cis-11-vacceoyl-[acyl-carrier protein] in the cytosol. 3-hydroxyacyl-[acyl-carrier-protein] dehydratase (n-C18:1) (EC 4.2.1.59), encoded by Clostridiales_incertae_sedis_nov_ERR1022334.RAST.CDS.254.
- 6-methyl-3-hydroxy-octanoyl-ACP → 6-methyl-trans-oct-2-enoyl-ACP + H2O in the cytosol. 6-methyl-3-hydroxy-octanoyl-ACP hydro-lyase (EC 4.2.1.59), encoded by Clostridiales_incertae_sedis_nov_ERR1022334.RAST.CDS.254.
- 7-methyl-3-hydroxy-octanoyl-ACP → 7-methyl-trans-oct-2-enoyl-ACP + H2O in the cytosol. 7-methyl-3-hydroxy-octanoyl-ACP hydro-lyase (EC 4.2.1.59), encoded by Clostridiales_incertae_sedis_nov_ERR1022334.RAST.CDS.254.
- 9-methyl-3-hydroxy-decanoyl-ACP → 9-methyl-trans-dec-2-enoyl-ACP + H2O in the cytosol. 9-methyl-3-hydroxy-decanoyl-ACP hydro-lyase (EC 4.2.1.59), encoded by Clostridiales_incertae_sedis_nov_ERR1022334.RAST.CDS.254.
- H+ + NADH + trans-Dec-2-enoyl-[acyl-carrier protein] → Decanoyl-ACP (n-C10:0ACP) + NAD+ in the cytosol. enoyl-[acyl-carrier-protein] reductase (NADH) (n-C10:0) (EC 1.3.1.9), encoded by Clostridiales_incertae_sedis_nov_ERR1022334.RAST.CDS.258.
- Decanoyl-ACP (n-C10:0ACP) + H+ + Malonyl-[acyl-carrier protein] → 3-Oxododecanoyl-[acyl-carrier protein] + acyl carrier protein + CO2 in the cytosol. 3-oxoacyl-[acyl-carrier-protein] synthase (n-C12:0) (EC 2.3.1.41), encoded by Clostridiales_incertae_sedis_nov_ERR1022334.RAST.CDS.255 or Clostridiales_incertae_sedis_nov_ERR1022334.RAST.CDS.156 or Clostridiales_incertae_sedis_nov_ERR1022334.RAST.CDS.1167 or Clostridiales_incertae_sedis_nov_ERR1022334.RAST.CDS.1910.
- 3-Oxododecanoyl-[acyl-carrier protein] + H+ + NADPH ⇌ (R)-3-Hydroxydodecanoyl-[acyl-carrier protein] + NADP+ in the cytosol. 3-oxoacyl-[acyl-carrier-protein] reductase (n-C12:0) (EC 1.1.1.100), encoded by Clostridiales_incertae_sedis_nov_ERR1022334.RAST.CDS.256.
- (R)-3-Hydroxydodecanoyl-[acyl-carrier protein] → H2O + trans-Dodec-2-enoyl-[acyl-carrier protein] in the cytosol. 3-hydroxyacyl-[acyl-carrier-protein] dehydratase (n-C12:0) (EC 4.2.1.59), encoded by Clostridiales_incertae_sedis_nov_ERR1022334.RAST.CDS.254.
- H+ + NADH + trans-Dodec-2-enoyl-[acyl-carrier protein] → Dodecanoyl-ACP (n-C12:0ACP) + NAD+ in the cytosol. enoyl-[acyl-carrier-protein] reductase (NADH) (n-C12:0) (EC 1.3.1.9), encoded by Clostridiales_incertae_sedis_nov_ERR1022334.RAST.CDS.258.
- Dodecanoyl-ACP (n-C12:0ACP) + H+ + Malonyl-[acyl-carrier protein] → 3-Oxotetradecanoyl-[acyl-carrier protein] + acyl carrier protein + CO2 in the cytosol. 3-oxoacyl-[acyl-carrier-protein] synthase (n-C14:0) (EC 2.3.1.41), encoded by Clostridiales_incertae_sedis_nov_ERR1022334.RAST.CDS.255 or Clostridiales_incertae_sedis_nov_ERR1022334.RAST.CDS.1910 or Clostridiales_incertae_sedis_nov_ERR1022334.RAST.CDS.1167 or Clostridiales_incertae_sedis_nov_ERR1022334.RAST.CDS.156.
- 3-Oxotetradecanoyl-[acyl-carrier protein] + H+ + NADPH ⇌ (R)-3-Hydroxytetradecanoyl-[acyl-carrier protein] + NADP+ in the cytosol. 3-oxoacyl-[acyl-carrier-protein] reductase (n-C14:0) (EC 1.1.1.100), encoded by Clostridiales_incertae_sedis_nov_ERR1022334.RAST.CDS.256.
- (R)-3-Hydroxytetradecanoyl-[acyl-carrier protein] → H2O + trans-Tetradec-2-enoyl-[acyl-carrier protein] in the cytosol. 3-hydroxyacyl-[acyl-carrier-protein] dehydratase (n-C14:0) (EC 4.2.1.59), encoded by Clostridiales_incertae_sedis_nov_ERR1022334.RAST.CDS.254.
- H+ + NADH + trans-Tetradec-2-enoyl-[acyl-carrier protein] → Myristoyl-ACP (n-C14:0ACP) + NAD+ in the cytosol. enoyl-[acyl-carrier-protein] reductase (NADH) (n-C14:0) (EC 1.3.1.9), encoded by Clostridiales_incertae_sedis_nov_ERR1022334.RAST.CDS.258.
- H+ + Malonyl-[acyl-carrier protein] + Myristoyl-ACP (n-C14:0ACP) → 3-Oxohexadecanoyl-[acyl-carrier protein] + acyl carrier protein + CO2 in the cytosol. 3-oxoacyl-[acyl-carrier-protein] synthase (n-C16:0) (EC 2.3.1.41), encoded by Clostridiales_incertae_sedis_nov_ERR1022334.RAST.CDS.255 or Clostridiales_incertae_sedis_nov_ERR1022334.RAST.CDS.156 or Clostridiales_incertae_sedis_nov_ERR1022334.RAST.CDS.1910 or Clostridiales_incertae_sedis_nov_ERR1022334.RAST.CDS.1167.
- 3-Oxohexadecanoyl-[acyl-carrier protein] + H+ + NADPH ⇌ R-3-hydroxypalmitoyl-[acyl-carrier protein] + NADP+ in the cytosol. 3-oxoacyl-[acyl-carrier-protein] reductase (n-C16:0) (EC 1.1.1.100), encoded by Clostridiales_incertae_sedis_nov_ERR1022334.RAST.CDS.256.
- acyl carrier protein + ATP + tetradecenoate (n-C14:1) → AMP + Diphosphate + cis-tetradec-7-enoyl-[acyl-carrier protein] (n-C14:1) in the cytosol. acyl-[acyl-carrier-protein] synthetase  (n-C14:1) (EC 6.2.1.20), encoded by Clostridiales_incertae_sedis_nov_ERR1022334.RAST.CDS.1408.
- acyl carrier protein + ATP + Hexadecenoate (n-C16:1) → AMP + cis-hexadec-9-enoyl-[acyl-carrier protein] (n-C16:1) + Diphosphate in the cytosol. acyl-[acyl-carrier-protein] synthetase  (n-C16:1), encoded by Clostridiales_incertae_sedis_nov_ERR1022334.RAST.CDS.1408.
- acyl carrier protein + ATP + laurate → AMP + Dodecanoyl-ACP (n-C12:0ACP) + Diphosphate in the cytosol. acyl-[acyl-carrier-protein] synthetase  (n-C12:0) (EC 6.2.1.20), encoded by Clostridiales_incertae_sedis_nov_ERR1022334.RAST.CDS.1408.
- acyl carrier protein + ATP + Decanoate (n-C10:0) → AMP + Decanoyl-ACP (n-C10:0ACP) + Diphosphate in the cytosol. acyl-[acyl-carrier-protein] synthetase  (n-C10:0) (EC 6.2.1.20), encoded by Clostridiales_incertae_sedis_nov_ERR1022334.RAST.CDS.1408.
- H+ + NADH + trans-Hexadec-2-enoyl-[acyl-carrier protein] → NAD+ + Palmitoyl-ACP (n-C16:0ACP) in the cytosol. enoyl-[acyl-carrier-protein] reductase (NADH) (n-C16:0) (EC 1.3.1.9), encoded by Clostridiales_incertae_sedis_nov_ERR1022334.RAST.CDS.258.
- H+ + Malonyl-[acyl-carrier protein] + Palmitoyl-ACP (n-C16:0ACP) → 3-Oxooctadecanoyl-[acyl-carrier protein] + acyl carrier protein + CO2 in the cytosol. 3-oxoacyl-[acyl-carrier-protein] synthase (n-C18:0) (EC 2.3.1.41), encoded by Clostridiales_incertae_sedis_nov_ERR1022334.RAST.CDS.255 or Clostridiales_incertae_sedis_nov_ERR1022334.RAST.CDS.156 or Clostridiales_incertae_sedis_nov_ERR1022334.RAST.CDS.1910 or Clostridiales_incertae_sedis_nov_ERR1022334.RAST.CDS.1167.
- 3-Oxooctadecanoyl-[acyl-carrier protein] + H+ + NADPH ⇌ (R)-3-Hydroxyoctadecanoyl-[acyl-carrier protein] + NADP+ in the cytosol. 3-oxoacyl-[acyl-carrier-protein] reductase (n-C18:0) (EC 1.1.1.100), encoded by Clostridiales_incertae_sedis_nov_ERR1022334.RAST.CDS.256.
- (R)-3-Hydroxyoctadecanoyl-[acyl-carrier protein] → H2O + trans-octadec-2-enoyl-[acyl-carrier protein] in the cytosol. 3-hydroxyacyl-[acyl-carrier-protein] dehydratase (n-C18:0) (EC 4.2.1.59), encoded by Clostridiales_incertae_sedis_nov_ERR1022334.RAST.CDS.254.
- H+ + NADH + trans-octadec-2-enoyl-[acyl-carrier protein] → NAD+ + Octadecanoyl-ACP (n-C18:0ACP) in the cytosol. enoyl-[acyl-carrier-protein] reductase (NADH) (n-C18:0) (EC 1.3.1.9), encoded by Clostridiales_incertae_sedis_nov_ERR1022334.RAST.CDS.258.
- 2-Methylprop-2-enoyl-CoA + H2O → (S)-3-Hydroxyisobutyryl-CoA in the cytosol. 3-hydroxyacyl-CoA dehydratase (3-hydroxyisobutyryl-CoA) (EC 4.2.1.17), encoded by Clostridiales_incertae_sedis_nov_ERR1022334.RAST.CDS.2127 or Clostridiales_incertae_sedis_nov_ERR1022334.RAST.CDS.279.
- (R)-3-hydroxybutanoyl-CoA(4-) ⇌ crotonoyl-CoA(4-) + H2O in the cytosol. 3-hydroxyacyl-CoA ((R)-3-hydroxybutanoyl-CoA) (EC 4.2.1.55), encoded by Clostridiales_incertae_sedis_nov_ERR1022334.RAST.CDS.2440.
- (S)-3-hydroxybutanoyl-CoA(4-) ⇌ crotonoyl-CoA(4-) + H2O in the cytosol. 3-hydroxyacyl-CoA dehydratase (3-hydroxybutanoyl-CoA) (EC 4.2.1.17), encoded by Clostridiales_incertae_sedis_nov_ERR1022334.RAST.CDS.279 or Clostridiales_incertae_sedis_nov_ERR1022334.RAST.CDS.2127.
- (S)-3-Hydroxyhexanoyl-CoA ⇌ H2O + trans-Hex-2-enoyl-CoA in the cytosol. 3-hydroxyacyl-CoA dehydratase (3-hydroxyhexanoyl-CoA) (EC 4.2.1.17), encoded by Clostridiales_incertae_sedis_nov_ERR1022334.RAST.CDS.279 or Clostridiales_incertae_sedis_nov_ERR1022334.RAST.CDS.2127.
- (S)-3-Hydroxyoctanoyl-CoA ⇌ H2O + trans-Oct-2-enoyl-CoA in the cytosol. 3-hydroxyacyl-CoA dehydratase (3-hydroxyoctanoyl-CoA) (EC 4.2.1.17), encoded by Clostridiales_incertae_sedis_nov_ERR1022334.RAST.CDS.2127 or Clostridiales_incertae_sedis_nov_ERR1022334.RAST.CDS.279.
- (S)-3-Hydroxydecanoyl-CoA ⇌ trans-Dec-2-enoyl-CoA + H2O in the cytosol. 3-hydroxyacyl-CoA dehydratase (3-hydroxydecanoyl-CoA) (EC 4.2.1.17), encoded by Clostridiales_incertae_sedis_nov_ERR1022334.RAST.CDS.2127 or Clostridiales_incertae_sedis_nov_ERR1022334.RAST.CDS.279.
- (S)-3-Hydroxydodecanoyl-CoA ⇌ trans-Dodec-2-enoyl-CoA + H2O in the cytosol. 3-hydroxyacyl-CoA dehydratase (3-hydroxydodecanoyl-CoA) (EC 4.2.1.17), encoded by Clostridiales_incertae_sedis_nov_ERR1022334.RAST.CDS.279 or Clostridiales_incertae_sedis_nov_ERR1022334.RAST.CDS.2127.
- (S)-3-Hydroxytetradecanoyl-CoA ⇌ H2O + trans-Tetradec-2-enoyl-CoA in the cytosol. 3-hydroxyacyl-CoA dehydratase (3-hydroxytetradecanoyl-CoA) (EC 4.2.1.17), encoded by Clostridiales_incertae_sedis_nov_ERR1022334.RAST.CDS.279 or Clostridiales_incertae_sedis_nov_ERR1022334.RAST.CDS.2127.
- (S)-3-Hydroxyhexadecanoyl-CoA ⇌ H2O + trans-Hexadec-2-enoyl-CoA in the cytosol. 3-hydroxyacyl-CoA dehydratase (3-hydroxyhexadecanoyl-CoA) (EC 4.2.1.17), encoded by Clostridiales_incertae_sedis_nov_ERR1022334.RAST.CDS.279 or Clostridiales_incertae_sedis_nov_ERR1022334.RAST.CDS.2127.
- 2-methylcrotonoyl-CoA(4-) + H2O ⇌ (2S,3S)-3-hydroxy-2-methylbutanoyl-CoA(4-) in the cytosol. 2-Methylprop-2-enoyl-CoA (2-Methylbut-2-enoyl-CoA) (EC 4.2.1.17), encoded by Clostridiales_incertae_sedis_nov_ERR1022334.RAST.CDS.2127 or Clostridiales_incertae_sedis_nov_ERR1022334.RAST.CDS.279.
- ATP + CoA + tetradecanoate (n-C14:0) → AMP + Diphosphate + Tetradecanoyl-CoA (n-C14:0CoA) in the cytosol. Fatty-Acid- Coenzyme A Ligase (Tetradecanoate) (EC 6.2.1.3), encoded by Clostridiales_incertae_sedis_nov_ERR1022334.RAST.CDS.629 or Clostridiales_incertae_sedis_nov_ERR1022334.RAST.CDS.1905 or Clostridiales_incertae_sedis_nov_ERR1022334.RAST.CDS.2220 or Clostridiales_incertae_sedis_nov_ERR1022334.RAST.CDS.118 or Clostridiales_incertae_sedis_nov_ERR1022334.RAST.CDS.1434.
- ATP + CoA + Hexadecanoate (n-C16:0) → AMP + Palmitoyl-CoA (n-C16:0CoA) + Diphosphate in the cytosol. C160 Fatty Acid Activation (EC 6.2.1.3), encoded by Clostridiales_incertae_sedis_nov_ERR1022334.RAST.CDS.629 or Clostridiales_incertae_sedis_nov_ERR1022334.RAST.CDS.1905 or Clostridiales_incertae_sedis_nov_ERR1022334.RAST.CDS.2220 or Clostridiales_incertae_sedis_nov_ERR1022334.RAST.CDS.118 or Clostridiales_incertae_sedis_nov_ERR1022334.RAST.CDS.1434.
- ATP + CoA + Hexadecenoate (n-C16:1) ⇌ AMP + Hexadecenoyl-CoA (n-C16:1CoA) + Diphosphate in the cytosol. Fatty-Acid- Coenzyme A Ligase (Hexadecenoate), encoded by Clostridiales_incertae_sedis_nov_ERR1022334.RAST.CDS.1905 or Clostridiales_incertae_sedis_nov_ERR1022334.RAST.CDS.629 or Clostridiales_incertae_sedis_nov_ERR1022334.RAST.CDS.1434 or Clostridiales_incertae_sedis_nov_ERR1022334.RAST.CDS.118 or Clostridiales_incertae_sedis_nov_ERR1022334.RAST.CDS.2220.
- ATP + CoA + octadecanoate (n-C18:0) → AMP + Diphosphate + Stearoyl-CoA (n-C18:0CoA) in the cytosol. C180 Fatty Acid Activation (EC 6.2.1.3), encoded by Clostridiales_incertae_sedis_nov_ERR1022334.RAST.CDS.1434 or Clostridiales_incertae_sedis_nov_ERR1022334.RAST.CDS.118 or Clostridiales_incertae_sedis_nov_ERR1022334.RAST.CDS.2220 or Clostridiales_incertae_sedis_nov_ERR1022334.RAST.CDS.629 or Clostridiales_incertae_sedis_nov_ERR1022334.RAST.CDS.1905.
- ATP + CoA + octadecenoate (n-C18:1) → AMP + Octadecenoyl-CoA (n-C18:1CoA) + Diphosphate in the cytosol. C181 Fatty Acid Activation (EC 6.2.1.3), encoded by Clostridiales_incertae_sedis_nov_ERR1022334.RAST.CDS.2220 or Clostridiales_incertae_sedis_nov_ERR1022334.RAST.CDS.118 or Clostridiales_incertae_sedis_nov_ERR1022334.RAST.CDS.1434 or Clostridiales_incertae_sedis_nov_ERR1022334.RAST.CDS.629 or Clostridiales_incertae_sedis_nov_ERR1022334.RAST.CDS.1905.
- ATP + CoA + Fatty acid (Anteiso-C15:0) ⇌ fa4coa,Anteiso-C15:0 CoA Anteisopentadecanoyl-CoA + AMP + Diphosphate in the cytosol. fatty-acid--CoA ligase (ANTEISO15) (EC 6.2.1.3), encoded by Clostridiales_incertae_sedis_nov_ERR1022334.RAST.CDS.1434 or Clostridiales_incertae_sedis_nov_ERR1022334.RAST.CDS.118 or Clostridiales_incertae_sedis_nov_ERR1022334.RAST.CDS.2220 or Clostridiales_incertae_sedis_nov_ERR1022334.RAST.CDS.629 or Clostridiales_incertae_sedis_nov_ERR1022334.RAST.CDS.1905.
- ATP + CoA + Fatty acid (Anteiso-C17:0) ⇌ fa12coa,Anteiso-C17:0 CoA Anteisoheptadecanoyl-CoA + AMP + Diphosphate in the cytosol. fatty-acid--CoA ligase (ANTEISO17) (EC 6.2.1.3), encoded by Clostridiales_incertae_sedis_nov_ERR1022334.RAST.CDS.2220 or Clostridiales_incertae_sedis_nov_ERR1022334.RAST.CDS.1434 or Clostridiales_incertae_sedis_nov_ERR1022334.RAST.CDS.118 or Clostridiales_incertae_sedis_nov_ERR1022334.RAST.CDS.629 or Clostridiales_incertae_sedis_nov_ERR1022334.RAST.CDS.1905.
- ATP + CoA + Fatty acid (Iso-C14:0) ⇌ AMP + fa1coa,Iso-C14:0 CoA Isotetradecanoyl-CoA + Diphosphate in the cytosol. fatty-acid--CoA ligase (ISO14) (EC 6.2.1.3), encoded by Clostridiales_incertae_sedis_nov_ERR1022334.RAST.CDS.1905 or Clostridiales_incertae_sedis_nov_ERR1022334.RAST.CDS.629 or Clostridiales_incertae_sedis_nov_ERR1022334.RAST.CDS.1434 or Clostridiales_incertae_sedis_nov_ERR1022334.RAST.CDS.118 or Clostridiales_incertae_sedis_nov_ERR1022334.RAST.CDS.2220.
- ATP + CoA + Fatty acid (Iso-C15:0) ⇌ AMP + fa3coa,Iso-C15:0 CoA Isopentadecanoyl-CoA + Diphosphate in the cytosol. fatty-acid--CoA ligase (ISO15) (EC 6.2.1.3), encoded by Clostridiales_incertae_sedis_nov_ERR1022334.RAST.CDS.1905 or Clostridiales_incertae_sedis_nov_ERR1022334.RAST.CDS.629 or Clostridiales_incertae_sedis_nov_ERR1022334.RAST.CDS.2220 or Clostridiales_incertae_sedis_nov_ERR1022334.RAST.CDS.1434 or Clostridiales_incertae_sedis_nov_ERR1022334.RAST.CDS.118.
- ATP + CoA + Fatty acid (iso-C16:0) ⇌ AMP + fa6coa,Iso-C16:0 CoA Isohexadecanoyl-CoA + Diphosphate in the cytosol. fatty-acid--CoA ligase (ISO16) (EC 6.2.1.3), encoded by Clostridiales_incertae_sedis_nov_ERR1022334.RAST.CDS.629 or Clostridiales_incertae_sedis_nov_ERR1022334.RAST.CDS.1905 or Clostridiales_incertae_sedis_nov_ERR1022334.RAST.CDS.2220 or Clostridiales_incertae_sedis_nov_ERR1022334.RAST.CDS.1434 or Clostridiales_incertae_sedis_nov_ERR1022334.RAST.CDS.118.
- ATP + CoA + Fatty acid (Iso-C17:0) ⇌ AMP + fa11coa, Iso-C17:0 CoA Isoheptadecanoyl-CoA + Diphosphate in the cytosol. fatty-acid--CoA ligase (ISO17) (EC 6.2.1.3), encoded by Clostridiales_incertae_sedis_nov_ERR1022334.RAST.CDS.1905 or Clostridiales_incertae_sedis_nov_ERR1022334.RAST.CDS.629 or Clostridiales_incertae_sedis_nov_ERR1022334.RAST.CDS.1434 or Clostridiales_incertae_sedis_nov_ERR1022334.RAST.CDS.118 or Clostridiales_incertae_sedis_nov_ERR1022334.RAST.CDS.2220.
- Acetoacetyl-CoA + H+ + NADH ⇌ (S)-3-hydroxybutanoyl-CoA(4-) + NAD+ in the cytosol. 3-hydroxyacyl-CoA dehydrogenase (acetoacetyl-CoA) (EC 1.1.1.35), encoded by Clostridiales_incertae_sedis_nov_ERR1022334.RAST.CDS.2127 or Clostridiales_incertae_sedis_nov_ERR1022334.RAST.CDS.279.
- Acetyl-ACP + H+ + Malonyl-[acyl-carrier protein] → acyl carrier protein + Acetoacetyl-ACP + CO2 in the cytosol. beta-ketoacyl-ACP synthase (EC 2.3.1.41), encoded by Clostridiales_incertae_sedis_nov_ERR1022334.RAST.CDS.255 or Clostridiales_incertae_sedis_nov_ERR1022334.RAST.CDS.156 or Clostridiales_incertae_sedis_nov_ERR1022334.RAST.CDS.1167 or Clostridiales_incertae_sedis_nov_ERR1022334.RAST.CDS.1910.
- Acetoacetyl-ACP + H+ + NADPH ⇌ (3R)-3-Hydroxyacyl-[acyl-carrier protein] + NADP+ in the cytosol. 3-oxoacyl-[acyl-carrier-protein] reductase (n-C4:0) (EC 1.1.1.100), encoded by Clostridiales_incertae_sedis_nov_ERR1022334.RAST.CDS.256.
- (3R)-3-Hydroxyacyl-[acyl-carrier protein] → But-2-enoyl-[acyl-carrier protein] + H2O in the cytosol. 3-hydroxyacyl-[acyl-carrier-protein] dehydratase (n-C4:0) (EC 4.2.1.59), encoded by Clostridiales_incertae_sedis_nov_ERR1022334.RAST.CDS.254.
- But-2-enoyl-[acyl-carrier protein] + H+ + NADH → Butyryl-ACP (n-C4:0ACP) + NAD+ in the cytosol. enoyl-[acyl-carrier-protein] reductase (NADH) (n-C4:0) (EC 1.3.1.9), encoded by Clostridiales_incertae_sedis_nov_ERR1022334.RAST.CDS.258.
- Butyryl-ACP (n-C4:0ACP) + H+ + Malonyl-[acyl-carrier protein] → 3-Oxohexanoyl-[acyl-carrier protein] + acyl carrier protein + CO2 in the cytosol. 3-oxoacyl-[acyl-carrier-protein] synthase (n-C6:0) (EC 2.3.1.41), encoded by Clostridiales_incertae_sedis_nov_ERR1022334.RAST.CDS.156 or Clostridiales_incertae_sedis_nov_ERR1022334.RAST.CDS.1910 or Clostridiales_incertae_sedis_nov_ERR1022334.RAST.CDS.1167 or Clostridiales_incertae_sedis_nov_ERR1022334.RAST.CDS.255.
- 3-Oxohexanoyl-[acyl-carrier protein] + H+ + NADPH ⇌ (R)-3-Hydroxyhexanoyl-[acyl-carrier protein] + NADP+ in the cytosol. 3-oxoacyl-[acyl-carrier-protein] reductase (n-C6:0) (EC 1.1.1.100), encoded by Clostridiales_incertae_sedis_nov_ERR1022334.RAST.CDS.256.
- (R)-3-Hydroxyhexanoyl-[acyl-carrier protein] → H2O + trans-Hex-2-enoyl-[acyl-carrier protein] in the cytosol. 3-hydroxyacyl-[acyl-carrier-protein] dehydratase (n-C6:0) (EC 4.2.1.59), encoded by Clostridiales_incertae_sedis_nov_ERR1022334.RAST.CDS.254.
- H+ + NADH + trans-Hex-2-enoyl-[acyl-carrier protein] → Hexanoyl-ACP (n-C6:0ACP) + NAD+ in the cytosol. enoyl-[acyl-carrier-protein] reductase (NADH) (n-C6:0) (EC 1.3.1.9), encoded by Clostridiales_incertae_sedis_nov_ERR1022334.RAST.CDS.258.
- H+ + Hexanoyl-ACP (n-C6:0ACP) + Malonyl-[acyl-carrier protein] → 3-Oxooctanoyl-[acyl-carrier protein] + acyl carrier protein + CO2 in the cytosol. 3-oxoacyl-[acyl-carrier-protein] synthase (n-C8:0) (EC 2.3.1.41), encoded by Clostridiales_incertae_sedis_nov_ERR1022334.RAST.CDS.156 or Clostridiales_incertae_sedis_nov_ERR1022334.RAST.CDS.1910 or Clostridiales_incertae_sedis_nov_ERR1022334.RAST.CDS.1167 or Clostridiales_incertae_sedis_nov_ERR1022334.RAST.CDS.255.
- 3-Oxooctanoyl-[acyl-carrier protein] + H+ + NADPH ⇌ (R)-3-Hydroxyoctanoyl-[acyl-carrier protein] + NADP+ in the cytosol. 3-oxoacyl-[acyl-carrier-protein] reductase (n-C8:0) (EC 1.1.1.100), encoded by Clostridiales_incertae_sedis_nov_ERR1022334.RAST.CDS.256.
- (R)-3-Hydroxyoctanoyl-[acyl-carrier protein] → H2O + trans-Oct-2-enoyl-[acyl-carrier protein] in the cytosol. 3-hydroxyacyl-[acyl-carrier-protein] dehydratase (n-C8:0) (EC 4.2.1.59), encoded by Clostridiales_incertae_sedis_nov_ERR1022334.RAST.CDS.254.
- H+ + NADH + trans-Oct-2-enoyl-[acyl-carrier protein] → NAD+ + Octanoyl-ACP (n-C8:0ACP) in the cytosol. enoyl-[acyl-carrier-protein] reductase (NADH) (n-C8:0) (EC 1.3.1.9), encoded by Clostridiales_incertae_sedis_nov_ERR1022334.RAST.CDS.258.
- H+ + Malonyl-[acyl-carrier protein] + Octanoyl-ACP (n-C8:0ACP) → 3-Oxodecanoyl-[acyl-carrier protein] + acyl carrier protein + CO2 in the cytosol. 3-oxoacyl-[acyl-carrier-protein] synthase (n-C10:0) (EC 2.3.1.41), encoded by Clostridiales_incertae_sedis_nov_ERR1022334.RAST.CDS.156 or Clostridiales_incertae_sedis_nov_ERR1022334.RAST.CDS.1910 or Clostridiales_incertae_sedis_nov_ERR1022334.RAST.CDS.1167 or Clostridiales_incertae_sedis_nov_ERR1022334.RAST.CDS.255.
- 3-Oxodecanoyl-[acyl-carrier protein] + H+ + NADPH ⇌ (R)-3-Hydroxydecanoyl-[acyl-carrier protein] + NADP+ in the cytosol. 3-oxoacyl-[acyl-carrier-protein] reductase (n-C10:0) (EC 1.1.1.100), encoded by Clostridiales_incertae_sedis_nov_ERR1022334.RAST.CDS.256.

Genes: Clostridiales_incertae_sedis_nov_ERR1022334.RAST.CDS.254, Clostridiales_incertae_sedis_nov_ERR1022334.RAST.CDS.256, Clostridiales_incertae_sedis_nov_ERR1022334.RAST.CDS.156, Clostridiales_incertae_sedis_nov_ERR1022334.RAST.CDS.1910, Clostridiales_incertae_sedis_nov_ERR1022334.RAST.CDS.1167, Clostridiales_incertae_sedis_nov_ERR1022334.RAST.CDS.255, Clostridiales_incertae_sedis_nov_ERR1022334.RAST.CDS.1408, Clostridiales_incertae_sedis_nov_ERR1022334.RAST.CDS.258, Clostridiales_incertae_sedis_nov_ERR1022334.RAST.CDS.279, Clostridiales_incertae_sedis_nov_ERR1022334.RAST.CDS.2127, Clostridiales_incertae_sedis_nov_ERR1022334.RAST.CDS.2440, Clostridiales_incertae_sedis_nov_ERR1022334.RAST.CDS.629, Clostridiales_incertae_sedis_nov_ERR1022334.RAST.CDS.1905, Clostridiales_incertae_sedis_nov_ERR1022334.RAST.CDS.2220, Clostridiales_incertae_sedis_nov_ERR1022334.RAST.CDS.118, Clostridiales_incertae_sedis_nov_ERR1022334.RAST.CDS.1434